# Phytohormone action > ethylene > perception and signal transduction > EIN2-stabilizing factor (MHZ3)

Organism: Zea mays
Source: MapMan bin assignment (PLAZA 5.0)

Genes assigned to this bin (1):
- Zm00001eb269050

Identifier: 11.5.2.7
Parent bin: Phytohormone action > ethylene > perception and signal transduction
